Pathway: Pinene, camphor and geraniol degradation - Massilia varians
KEGG pathway mvar00907
Organism: Massilia varians (Prokaryotes > Bacteria > Betaproteobacteria > Massilia)
Genes are placed on KEGG's reference pathway by orthology. The organism may not use every step.
Class: Metabolism > Metabolism of terpenoids and polyketides

## Reactions
* 3-Hydroxy-3-(4-methylpent-3-en-1-yl)glutaryl-CoA => 7-Methyl-3-oxo-6-octenoyl-CoA. 3-Hydroxy-3-(4-methylpent-3-en-1-yl)glutaryl-CoA <=> 7-Methyl-3-oxo-6-octenoyl-CoA + Acetate (R08090, EC 4.1.3.4). Catalysed by hydroxymethylglutaryl-CoA lyase: MasN3_01770.
* 7-Methyl-3-oxo-6-octenoyl-CoA => 5-Methylhex-4-enoyl-CoA. 7-Methyl-3-oxo-6-octenoyl-CoA + CoA <=> 5-Methylhex-4-enoyl-CoA + Acetyl-CoA (R08091, EC 2.3.1.16). Catalysed by acetyl-CoA acyltransferase: MasN3_07950.
* 5-Methyl-3-oxo-4-hexenoyl-CoA => 3-Methylcrotonyl-CoA. 5-Methyl-3-oxo-4-hexenoyl-CoA + CoA <=> 3-Methylcrotonyl-CoA + Acetyl-CoA (R08095, EC 2.3.1.16). Catalysed by acetyl-CoA acyltransferase: MasN3_07950.
